A KEGG organism pathway
Organism: Crossiella sp. CA-258035 (Prokaryotes > Bacteria > Actinomycetota > Crossiella)
Derived from the reference map by orthology, which does not show that the pathway is active here.

## Reactions
  Chloroacetaldehyde => Chloroacetic acid. Chloroacetaldehyde + NAD+ + H2O <=> Chloroacetic acid + NADH + H+ (R05286, EC 1.2.1.3). Catalysed by aldehyde dehydrogenase (NAD+): N8J89_04220, N8J89_13260.
  Chloroacetic acid => Glycolate. Chloroacetic acid + H2O <=> Glycolate + Hydrochloric acid (R05287, EC 3.8.1.3). Catalysed by haloacetate dehalogenase: N8J89_10670, N8J89_18970, N8J89_27785.
  trans-3-Chloro-2-propene-1-ol => trans-3-Chloroallyl aldehyde. trans-3-Chloro-2-propene-1-ol + NAD+ <=> trans-3-Chloroallyl aldehyde + NADH + H+ (R05233, EC 1.1.1.1). Catalysed by S-(hydroxymethyl)glutathione dehydrogenase / alcohol dehydrogenase: N8J89_13250; alcohol dehydrogenase, propanol-preferring: N8J89_03585, N8J89_41260.
  trans-3-Chloroallyl aldehyde => trans-3-Chloroacrylic acid. trans-3-Chloroallyl aldehyde + H2O <=> trans-3-Chloroacrylic acid + 2 H+ (R05237, EC 1.2.1.3). Catalysed by aldehyde dehydrogenase (NAD+): N8J89_04220, N8J89_13260.
  cis-3-Chloro-2-propene-1-ol => cis-3-Chloroallyl aldehyde. cis-3-Chloro-2-propene-1-ol + NAD+ <=> cis-3-Chloroallyl aldehyde + NADH + H+ (R05234, EC 1.1.1.1). Catalysed by S-(hydroxymethyl)glutathione dehydrogenase / alcohol dehydrogenase: N8J89_13250; alcohol dehydrogenase, propanol-preferring: N8J89_03585, N8J89_41260.
  cis-3-Chloroallyl aldehyde => cis-3-Chloroacrylic acid. cis-3-Chloroallyl aldehyde + H2O <=> cis-3-Chloroacrylic acid + 2 H+ (R05238, EC 1.2.1.3). Catalysed by aldehyde dehydrogenase (NAD+): N8J89_04220, N8J89_13260.

The pathway described above: Chloroalkane and chloroalkene degradation - Crossiella sp. CA-258035
KEGG pathway cros00625
Class: Metabolism > Xenobiotics biodegradation and metabolism
